CTP biosynthesis via de novo pathway in Gracilinema caldarium DSM 7334

Class: Pyrimidine metabolism. Proteins placed by automatic annotation (unreviewed entries).

Sub-pathway: UDP from UMP (UMPK route)
Step 1 of 1: UMP kinase (EC 2.7.4.22). Genes: Spica_0663 (F8EX74)
  UMP + ATP = UDP + ADP [RHEA:24400]

Sub-pathway: CTP from UDP
Step 2 of 2: CTP synthase (glutamine hydrolyzing) (EC 6.3.4.2). Genes: pyrG (Spica_2763, F8F169)
  UTP + L-glutamine + ATP + H2O = CTP + L-glutamate + ADP + phosphate + 2 H(+) [RHEA:26426]
  L-glutamine + H2O = L-glutamate + NH4(+) [RHEA:15889]
  UTP + NH4(+) + ATP = CTP + ADP + phosphate + 2 H(+) [RHEA:16597]
